arsenic detoxification (yeast) in Dictyota dichotoma
Subsystem of 16bestgem Dictyota dichotoma MALE, a genome-scale metabolic model of Dictyota dichotoma. It holds 3 reactions and 3 genes.

1. arsenate reductase (glutaredoxin)
   arsenate + glutathione + a reduced glutaredoxin + 2 H+ => arsenous acid + a [glutaredoxin]-glutathione disulfide + H2O  (cytosol)
   Genes: (D_dichotoma_M_contig1726_4917_1) or (D_dichotoma_M_contig852_19313_1) or (D_dichotoma_M_contig18_5293_1)

2. RXN-21019
   arsenous acid + 3 glutathione => arsenic triglutathione + 3 H2O  (cytosol)

3. RXN-22315
   arsenous acid <=> arsenite + H+  (cytosol)

Genes: D_dichotoma_M_contig1726_4917_1, D_dichotoma_M_contig852_19313_1, D_dichotoma_M_contig18_5293_1